Peptidyl-diphthamide biosynthesis in Rhipicephalus pulchellus

Class: Protein modification. Proteins placed by automatic annotation (unreviewed entries).

Member: 2-(3-amino-3-carboxypropyl)histidine synthase (EC 2.5.1.108). Genes: L7MJN2
  L-histidyl-[translation elongation factor 2] + S-adenosyl-L-methionine = 2-[(3S)-amino-3-carboxypropyl]-L-histidyl-[translation elongation factor 2] + S-methyl-5'-thioadenosine + H(+) [RHEA:36783]
Member: diphthine methyl ester synthase (EC 2.1.1.314). Genes: L7MDW2
  2-[(3S)-amino-3-carboxypropyl]-L-histidyl-[translation elongation factor 2] + 4 S-adenosyl-L-methionine = diphthine methyl ester-[translation elongation factor 2] + 4 S-adenosyl-L-homocysteine + 3 H(+) [RHEA:42652]
